Pathway: Arachidonic acid metabolism - Theropithecus gelada (gelada)
KEGG pathway tge00590
Organism: Theropithecus gelada (gelada) (Eukaryotes > Animals > Mammals > Primates)
Projected from a reference pathway through KEGG orthologs, so not all of it need apply to this organism.
Class: Metabolism > Lipid metabolism

Reactions
* Phosphatidylcholine <=> Arachidonate. Phosphatidylcholine + H2O <=> 1-Acyl-sn-glycero-3-phosphocholine + Arachidonate (R01317, EC 3.1.1.4). Catalysed by secretory phospholipase A2: PLA2G2A (112607074), PLA2G2E (112612212), PLA2G10 (112613704), PLA2G2F (112613910), PLA2G2C (112614127), PLA2G12A (112624576), PLA2G12B (112631491), PLA2G3 (112633626), PLA2G5 (112633953), PLA2G2D (112634572), PLA2G1B (112634699); phospholipase B1, membrane-associated: PLB1 (112604646); cytosolic phospholipase A2: PLA2G4C (112611901), PLA2G4A (112614273), PLA2G4F (112627440), PLA2G4E (112627837), PLA2G4D (112627871), PLA2G4B (112627983); calcium-independent phospholipase A2: PLA2G6 (112632360); HRAS-like suppressor 3: PLAAT2 (112606816), PLAAT3 (112606894).
* Arachidonate => Prostaglandin G2. Arachidonate + 2 Oxygen <=> Prostaglandin G2 (R01590, EC 1.14.99.1). Catalysed by prostaglandin-endoperoxide synthase 1: PTGS1 (112608352); prostaglandin-endoperoxide synthase 2: PTGS2 (112611851).
* Prostaglandin G2 => Prostaglandin H2. Prostaglandin H2 + Acceptor + H2O <=> Prostaglandin G2 + Reduced acceptor (R00073, EC 1.14.99.1). Catalysed by prostaglandin-endoperoxide synthase 1: PTGS1; prostaglandin-endoperoxide synthase 2: PTGS2.
* Prostaglandin F2alpha => 15-Keto-prostaglandin F2alpha. Prostaglandin F2alpha + NAD+ <=> 15-Keto-prostaglandin F2alpha + NADH + H+ (R02683, EC 1.1.1.141). Catalysed by 15-hydroxyprostaglandin dehydrogenase (NAD): HPGD (112624735).
* Prostaglandin H2 <=> Prostaglandin E2 (R02265, EC 5.3.99.3). Catalysed by microsomal prostaglandin-E synthase 2: PTGES2 (112608174); microsomal prostaglandin-E synthase 1: PTGES (112608678); cytosolic prostaglandin-E synthase: PTGES3 (112634184).
* Prostaglandin E2 => (5Z,13E)-11alpha-Hydroxy-9,15-dioxoprost-5,13-dienoate. Prostaglandin E2 + NAD+ <=> (5Z,13E)-11alpha-Hydroxy-9,15-dioxoprost-5,13-dienoate + NADH + H+ (R02580, EC 1.1.1.141). Catalysed by 15-hydroxyprostaglandin dehydrogenase (NAD): HPGD.
* (5Z,13E)-11alpha-Hydroxy-9,15-dioxoprost-5,13-dienoate => (5Z)-11alpha-Hydroxy-9,15-dioxoprostanoate. (5Z)-11alpha-Hydroxy-9,15-dioxoprostanoate + NAD+ <=> (5Z,13E)-11alpha-Hydroxy-9,15-dioxoprost-5,13-dienoate + NADH + H+ (R04556, EC 1.3.1.48). Catalysed by prostaglandin reductase 3: PTGR3 (112611642); prostaglandin reductase 1: 112617416, 112626619; prostaglandin reductase 2: PTGR2 (112628773).
* (5Z,13E)-11alpha-Hydroxy-9,15-dioxoprost-5,13-dienoate => (5Z)-11alpha-Hydroxy-9,15-dioxoprostanoate. (5Z)-11alpha-Hydroxy-9,15-dioxoprostanoate + NADP+ <=> (5Z,13E)-11alpha-Hydroxy-9,15-dioxoprost-5,13-dienoate + NADPH + H+ (R04557, EC 1.3.1.48). Catalysed by prostaglandin reductase 3: PTGR3; prostaglandin reductase 1: 112617416, 112626619; prostaglandin reductase 2: PTGR2.
* Prostaglandin E2 => Prostaglandin F2alpha. Prostaglandin F2alpha + NADP+ <=> Prostaglandin E2 + NADPH + H+ (R02581, EC 1.1.1.184, 1.1.1.189). Catalysed by carbonyl reductase 1: 112620389; carbonyl reductase 3: CBR3 (112620706).
* Prostaglandin H2 <=> Prostaglandin D2 (R02266, EC 5.3.99.2). Catalysed by prostaglandin-H2 D-isomerase: PTGDS (112607932); prostaglandin-H2 D-isomerase / glutathione transferase: HPGDS (112624964).
* Prostaglandin D2 => 11-epi-Prostaglandin F2alpha. 11-epi-Prostaglandin F2alpha + NADP+ <=> Prostaglandin D2 + H+ + NADPH (R02799, EC 1.1.1.188). Catalysed by aldo-keto reductase family 1 member C3: 112631307, AKR1C8 (112631750).
* Prostaglandin H2 <=> Prostaglandin I2 (R02267, EC 5.3.99.4). Catalysed by prostacyclin synthase: PTGIS (112633809).
* Prostaglandin H2 <=> Thromboxane A2 (R02268, EC 5.3.99.5). Catalysed by thromboxane-A synthase: TBXAS1 (112621111).
* Prostaglandin H2 => Prostaglandin F2alpha. Thioredoxin + Prostaglandin H2 <=> Thioredoxin disulfide + Prostaglandin F2alpha (R09506, EC 1.11.1.20). Catalysed by prostamide/prostaglandin F2alpha synthase: PRXL2B (112635916).
* Arachidonate => 15(S)-HPETE. Arachidonate + Oxygen <=> 15(S)-HPETE (R01593, EC 1.13.11.33). Catalysed by arachidonate 15-lipoxygenase: ALOX15 (112609437), 112609713, 112610174; arachidonate 15-lipoxygenase (second type) / 8-lipoxygenase (S-type): ALOX15B (112609407).
* 15(S)-HPETE => (15S)-15-Hydroxy-5,8,11-cis-13-trans-eicosatetraenoate. 2 Glutathione + 15(S)-HPETE <=> Glutathione disulfide + (15S)-15-Hydroxy-5,8,11-cis-13-trans-eicosatetraenoate + H2O (R07035, EC 1.11.1.12). Catalysed by phospholipid-hydroperoxide glutathione peroxidase: GPX4 (112613047).
* 15(S)-HPETE <=> 15H-11,12-EETA (R07042, EC 1.14.14.1). Catalysed by cytochrome P450 family 2 subfamily C: 112631566; cytochrome P450 family 2 subfamily J: CYP2J2 (112630798); cytochrome P450 family 2 subfamily C8: 112631270, 112631271.
* 15H-11,12-EETA => 11,12,15-THETA. 15H-11,12-EETA + H2O <=> 11,12,15-THETA (R07044, EC 1.14.14.1). Catalysed by cytochrome P450 family 2 subfamily J: CYP2J2.
* 15(S)-HPETE <=> 11H-14,15-EETA (R07043, EC 1.14.14.1). Catalysed by cytochrome P450 family 2 subfamily C: 112631566; cytochrome P450 family 2 subfamily J: CYP2J2; cytochrome P450 family 2 subfamily C8: 112631270, 112631271.
* 11H-14,15-EETA => 11,14,15-THETA. 11H-14,15-EETA + H2O <=> 11,14,15-THETA (R07045, EC 1.14.14.1). Catalysed by cytochrome P450 family 2 subfamily J: CYP2J2.
* Arachidonate => 5(S)-HPETE. Arachidonate + Oxygen <=> 5(S)-HPETE (R01595, EC 1.13.11.34). Catalysed by arachidonate 5-lipoxygenase: ALOX5 (112632137).
* 5(S)-HPETE => Leukotriene A4. 5(S)-HPETE <=> Leukotriene A4 + H2O (R03058, EC 1.13.11.34). Catalysed by arachidonate 5-lipoxygenase: ALOX5.
* Leukotriene A4 => Leukotriene B4. Leukotriene A4 + H2O <=> Leukotriene B4 (R03057, EC 3.3.2.6). Catalysed by leukotriene-A4 hydrolase: LTA4H (112633968).
* Leukotriene B4 => 12-Keto-leukotriene B4. Leukotriene B4 + NAD+ <=> 12-Keto-leukotriene B4 + H+ + NADH (R03863, EC 1.3.1.48). Catalysed by prostaglandin reductase 3: PTGR3; prostaglandin reductase 1: 112617416, 112626619; prostaglandin reductase 2: PTGR2.
* Leukotriene B4 => 12-Keto-leukotriene B4. Leukotriene B4 + NADP+ <=> 12-Keto-leukotriene B4 + H+ + NADPH (R03864, EC 1.3.1.48). Catalysed by prostaglandin reductase 3: PTGR3; prostaglandin reductase 1: 112617416, 112626619; prostaglandin reductase 2: PTGR2.
* Leukotriene B4 => 20-OH-Leukotriene B4. Leukotriene B4 + [Reduced NADPH---hemoprotein reductase] + Oxygen <=> 20-OH-Leukotriene B4 + [Oxidized NADPH---hemoprotein reductase] + H2O (R03866, EC 1.14.14.94). Catalysed by phylloquinone omega-hydroxylase / docosahexaenoic acid omega-hydroxylase / leukotriene-B4 20-monooxygenase: 112612404, 112613097.
* Leukotriene A4 => Leukotriene C4. Leukotriene A4 + Glutathione <=> Leukotriene C4 (R03059, EC 4.4.1.20). Catalysed by leukotriene-C4 synthase: LTC4S (112626468).
* Leukotriene C4 => Leukotriene D4. Leukotriene C4 + H2O <=> Leukotriene D4 + L-Glutamate (R09875, EC 3.4.19.14). Catalysed by gamma-glutamyltranspeptidase / glutathione hydrolase / leukotriene-C4 hydrolase: GGT1 (112632633), GGT5 (112632634), 112632638.
* 5(S)-HPETE => 5(S)-HETE. 2 Glutathione + 5(S)-HPETE <=> Glutathione disulfide + 5(S)-HETE + H2O (R07034, EC 1.11.1.12). Catalysed by phospholipid-hydroperoxide glutathione peroxidase: GPX4.
* Arachidonate => 12(S)-HPETE. Arachidonate + Oxygen <=> 12(S)-HPETE (R01596, EC 1.13.11.31). Catalysed by arachidonate 12-lipoxygenase: ALOX12 (112609056), 112609713.
* 12(S)-HPETE <=> Hepoxilin A3 (R07039, EC 5.4.4.7). Catalysed by hydroperoxy icosatetraenoate dehydratase/isomerase: ALOXE3 (112609608).
* 12(S)-HPETE <=> Hepoxilin B3 (R07040, EC 5.4.4.7). Catalysed by hydroperoxy icosatetraenoate dehydratase/isomerase: ALOXE3.
* 12(S)-HPETE => 12(S)-HETE. 2 Glutathione + 12(S)-HPETE <=> Glutathione disulfide + 12(S)-HETE + H2O (R13043, EC 1.11.1.12). Catalysed by phospholipid-hydroperoxide glutathione peroxidase: GPX4.
* 12(S)-HPETE => 12-OxoETE. 12(S)-HPETE <=> 12-OxoETE + H2O (R13045, EC 4.2.1.152). Catalysed by hydroperoxy icosatetraenoate dehydratase/isomerase: ALOXE3.
* Arachidonate => 12(R)-HPETE. Arachidonate + Oxygen <=> 12(R)-HPETE (R07038, EC 1.13.11.-). Catalysed by arachidonate 12-lipoxygenase (R-type): ALOX12B (112609668).
* 12(R)-HPETE => 12-OxoETE. 12(R)-HPETE <=> 12-OxoETE + H2O (R13044, EC 4.2.1.152). Catalysed by hydroperoxy icosatetraenoate dehydratase/isomerase: ALOXE3.
* Arachidonate => 20-HETE. Arachidonate + [Reduced NADPH---hemoprotein reductase] + Oxygen <=> 20-HETE + [Oxidized NADPH---hemoprotein reductase] + H2O (R07041, EC 1.14.14.80). Catalysed by long-chain fatty acid omega-monooxygenase: CYP2U1 (112624679); phylloquinone omega-hydroxylase / docosahexaenoic acid omega-hydroxylase / leukotriene-B4 20-monooxygenase: 112612404, 112613097.
* Arachidonate => 19(S)-HETE. Arachidonate + [Reduced NADPH---hemoprotein reductase] + Oxygen <=> 19(S)-HETE + [Oxidized NADPH---hemoprotein reductase] + H2O (R07046, EC 1.14.14.1, 1.14.14.80, 1.14.14.-). Catalysed by cytochrome P450 family 2 subfamily E1: CYP2E1 (112631352), 112631637; cytochrome P450 family 2 subfamily J: CYP2J2; long-chain fatty acid omega-monooxygenase: CYP2U1; cytochrome P450 family 4 subfamily F8: 112612401.
* Arachidonate => 14,15-EET. Arachidonate + Oxygen + NADPH + H+ <=> 14,15-EET + NADP+ + H2O (R07048, EC 1.14.14.1, 1.14.14.-). Catalysed by cytochrome P450 family 2 subfamily C: 112631566; cytochrome P450 family 2 subfamily J: CYP2J2; cytochrome P450 family 2 subfamily B6: 112617245, 112617418; cytochrome P450 family 2 subfamily C8: 112631270, 112631271; cytochrome P450 family 2 subfamily C9: 112631549, 112631550.
* 14,15-EET => 14,15-DHET. 14,15-EET + H2O <=> 14,15-DHET (R07108, EC 3.3.2.10). Catalysed by soluble epoxide hydrolase / lipid-phosphate phosphatase: EPHX2 (112629928).
* Arachidonate => 11,12-EET. Arachidonate + Oxygen + NADPH + H+ <=> 11,12-EET + NADP+ + H2O (R07050, EC 1.14.14.1, 1.14.14.-). Catalysed by cytochrome P450 family 2 subfamily C: 112631566; cytochrome P450 family 2 subfamily J: CYP2J2; cytochrome P450 family 2 subfamily B6: 112617245, 112617418; cytochrome P450 family 2 subfamily C8: 112631270, 112631271; cytochrome P450 family 2 subfamily C9: 112631549, 112631550.
* 11,12-EET => 11,12-DHET. 11,12-EET + H2O <=> 11,12-DHET (R07109, EC 3.3.2.10). Catalysed by soluble epoxide hydrolase / lipid-phosphate phosphatase: EPHX2.
* Arachidonate => 8,9-EET. Arachidonate + Oxygen + NADPH + H+ <=> 8,9-EET + NADP+ + H2O (R07051, EC 1.14.14.1, 1.14.14.-). Catalysed by cytochrome P450 family 2 subfamily C: 112631566; cytochrome P450 family 2 subfamily J: CYP2J2; cytochrome P450 family 2 subfamily B6: 112617245, 112617418; cytochrome P450 family 2 subfamily C9: 112631549, 112631550.
* 8,9-EET => 8,9-DHET. 8,9-EET + H2O <=> 8,9-DHET (R07110, EC 3.3.2.10). Catalysed by soluble epoxide hydrolase / lipid-phosphate phosphatase: EPHX2.
* Arachidonate => 5,6-EET. Arachidonate + Oxygen + NADPH + H+ <=> 5,6-EET + NADP+ + H2O (R07052, EC 1.14.14.1, 1.14.14.-). Catalysed by cytochrome P450 family 2 subfamily C: 112631566; cytochrome P450 family 2 subfamily J: CYP2J2; cytochrome P450 family 2 subfamily B6: 112617245, 112617418.
* 5,6-EET => 5,6-DHET. 5,6-EET + H2O <=> 5,6-DHET (R07111, EC 3.3.2.10). Catalysed by soluble epoxide hydrolase / lipid-phosphate phosphatase: EPHX2.
* Arachidonate => 8(S)-HPETE. Arachidonate + Oxygen <=> 8(S)-HPETE (R07053, EC 1.13.11.-). Catalysed by arachidonate 15-lipoxygenase (second type) / 8-lipoxygenase (S-type): ALOX15B.
* Arachidonate => 16(R)-HETE. Arachidonate + Oxygen + NADPH + H+ <=> 16(R)-HETE + NADP+ + H2O (R07054, EC 1.14.14.1). Catalysed by cytochrome P450 family 2 subfamily C: 112631566.

Compounds on the reference map, across all species
Phosphatidylcholine; Arachidonate; Prostaglandin H2; Prostaglandin E2; Prostaglandin F2alpha; Prostaglandin D2; Leukotriene A4; Prostaglandin I2; Leukotriene B4; Leukotriene C4; Thromboxane A2; 20-Hydroxyleukotriene E4; 15-OxoETE; (5Z)-11alpha-Hydroxy-9,15-dioxoprostanoate; (5Z,13E)-11alpha-Hydroxy-9,15-dioxoprost-5,13-dienoate; (15S)-15-Hydroxy-5,8,11-cis-13-trans-eicosatetraenoate; (5Z,13E)-9alpha-Hydroxy-11,15-dioxoprosta-5,13-dienoate; 5(S)-HETE; 8(R)-HPETE; (5Z,13E)-6,9alpha-Epoxy-11alpha-hydroxy-15-oxoprosta-5,13-dienoate; 20-OH-Leukotriene B4; 5(S)-HPETE; 12-Keto-leukotriene B4; 20-COOH-Leukotriene B4; Leukotriene D4; Leukotriene E4; Prostaglandin A2; Prostaglandin B2; Prostaglandin C2; Prostaglandin G2; Prostaglandin J2; Delta-12-Prostaglandin J2; 11-epi-Prostaglandin F2alpha; 15-Keto-prostaglandin F2alpha; 6-Keto-prostaglandin F1alpha; 6-Keto-prostaglandin E1; Thromboxane B2; 11-Dehydro-thromboxane B2; 12(S)-HPETE; 15(S)-HPETE; Lipoxin A4; Lipoxin B4; Leukotriene F4; 9,11,15-Trihydroxy-prosta-5,13-dien-1-oic acid; 15-Deoxy-Delta12,14-PGJ2; 5-OxoETE; 20-HETE; 19(S)-HETE; 5,6-EET; 8,9-EET; 11,12-EET; 14,15-EET; 5,6-DHET; 8,9-DHET; 11,12-DHET; 14,15-DHET; 8(S)-HETE; 12(S)-HETE; 16(R)-HETE; 9(S)-HETE; 11(R)-HETE; 15H-11,12-EETA; 11,12,15-THETA; 2,3-Dinor-8-iso prostaglandin F2alpha; 2,3-Dinor-8-iso prostaglandin F1alpha; 12-OxoETE; Hepoxilin A3; Trioxilin A3; Hepoxilin B3; Trioxilin B3; 12(R)-HPETE; 11H-14,15-EETA; 11,14,15-THETA; 5,6-Epoxytetraene; 11(R)-HPETE; 9(S)-HPETE; 12(R)-HETE; 8(S)-HPETE; 8(R)-HETE

Related pathways
* Linoleic acid metabolism
